Riboflavin biosynthesis in Zygosaccharomyces bailii CLIB 213

Class: Cofactor biosynthesis. Proteins placed by automatic annotation (unreviewed entries).

Sub-pathway: 2-hydroxy-3-oxobutyl phosphate from D-ribulose 5-phosphate
Step 1 of 1: 3,4-dihydroxy-2-butanone-4-phosphate synthase (EC 4.1.99.12). Genes: BN860_11100g (A0A8J2X626)
  D-ribulose 5-phosphate = (2S)-2-hydroxy-3-oxobutyl phosphate + formate + H(+) [RHEA:18457]

Sub-pathway: riboflavin from 2-hydroxy-3-oxobutyl phosphate and 5-amino-6-(D-ribitylamino)uracil
Step 1 of 2: 6,7-dimethyl-8-ribityllumazine synthase (EC 2.5.1.78). Genes: BN860_04346g (A0A8J2T3R2)
  (2S)-2-hydroxy-3-oxobutyl phosphate + 5-amino-6-(D-ribitylamino)uracil = 6,7-dimethyl-8-(1-D-ribityl)lumazine + phosphate + 2 H2O + H(+) [RHEA:26152]

Not placed at a step:
Member: 2,5-diamino-6-(ribosylamino)-4(3H)-pyrimidinone 5'-phosphate reductase (EC 1.1.1.302). Genes: BN860_10726g (A0A8J2T463)
  2,5-diamino-6-(1-D-ribitylamino)pyrimidin-4(3H)-one 5'-phosphate + NAD(+) = 2,5-diamino-6-(1-D-ribosylamino)pyrimidin-4(3H)-one 5'-phosphate + NADH + H(+) [RHEA:27274]
  2,5-diamino-6-(1-D-ribitylamino)pyrimidin-4(3H)-one 5'-phosphate + NADP(+) = 2,5-diamino-6-(1-D-ribosylamino)pyrimidin-4(3H)-one 5'-phosphate + NADPH + H(+) [RHEA:27278]
